MapMan bin: Coenzyme metabolism > thiamine pyrophosphate biosynthesis > thiazole moiety > thiazole synthase (Thi1)
Species: Spirodela polyrhiza
Database: MapMan bin assignment (MapMan store resource 545)
Identifier: 7.2.2.1
Parent bin: Coenzyme metabolism > thiamine pyrophosphate biosynthesis > thiazole moiety

Genes assigned to this bin (1):
- spipo14g0052200
